Cysteine and methionine metabolism - Nostoc linckia
KEGG pathway nlk00270
Organism: Nostoc linckia (Prokaryotes > Bacteria > Cyanobacteriota > Nostoc)
Derived from the reference map by orthology, which does not show that the pathway is active here.
Only part of this genome's gene assignments is listed here.
Class: Metabolism > Amino acid metabolism

[Reactions]
  5'-Methylthioadenosine => S-Methyl-5-thio-D-ribose 1-phosphate. 5'-Methylthioadenosine + Orthophosphate <=> Adenine + S-Methyl-5-thio-D-ribose 1-phosphate (R01402, EC 2.4.2.28). Catalysed by purine-nucleoside/S-methyl-5'-thioadenosine phosphorylase / adenosine deaminase: NIES25_22810.
  1,2-Dihydroxy-5-(methylthio)pent-1-en-3-one => 4-Methylthio-2-oxobutanoic acid. 1,2-Dihydroxy-5-(methylthio)pent-1-en-3-one + Oxygen <=> 4-Methylthio-2-oxobutanoic acid + Formate (R07364, EC 1.13.11.54). Catalysed by 1,2-dihydroxy-3-keto-5-methylthiopentene dioxygenase: NIES25_09910.
  L-Cystathionine => L-Homocysteine. L-Cystathionine + H2O <=> L-Homocysteine + Ammonia + Pyruvate (R01286, EC 4.4.1.13). Catalysed by cysteine-S-conjugate beta-lyase: NIES25_29660.
  O-Acetyl-L-serine + Hydrogen sulfide => L-Cysteine. O-Acetyl-L-serine + Hydrogen sulfide <=> L-Cysteine + Acetate (R00897, EC 2.5.1.47). Catalysed by cysteine synthase: NIES25_42440.
  1,2-Dihydroxy-5-(methylthio)pent-1-en-3-one => 3-(Methylthio)propanoate. 1,2-Dihydroxy-5-(methylthio)pent-1-en-3-one + Oxygen <=> 3-(Methylthio)propanoate + Formate + CO (R07363, EC 1.13.11.53). Catalysed by 1,2-dihydroxy-3-keto-5-methylthiopentene dioxygenase: NIES25_09910.
  L-Cysteine <=> Pyruvate. L-Cysteine + H2O <=> Hydrogen sulfide + Pyruvate + Ammonia (R00782, EC 4.4.1.13). Catalysed by cysteine-S-conjugate beta-lyase: NIES25_29660.
  L-Cystine => Thiocysteine. L-Cystine + H2O <=> Pyruvate + Ammonia + Thiocysteine (R02408, EC 4.4.1.13). Catalysed by cysteine-S-conjugate beta-lyase: NIES25_29660.
  3-Phosphonooxypyruvate <=> 3-Phospho-D-glycerate. 3-Phospho-D-glycerate + NAD+ <=> 3-Phosphonooxypyruvate + NADH + H+ (R01513, EC 1.1.1.95). Catalysed by D-3-phosphoglycerate dehydrogenase / 2-oxoglutarate reductase: NIES25_38880.
  O-Phospho-L-serine => L-Cysteine. O-Phospho-L-serine + Hydrogen sulfide <=> L-Cysteine + Orthophosphate (R07274, EC 2.5.1.47). Catalysed by cysteine synthase: NIES25_42440.
  (2R)-3-Sulfolactate <=> 3-Sulfopyruvate. (2R)-3-Sulfolactate + NAD+ <=> 3-Sulfopyruvate + NADH + H+ (R07136, EC 1.1.1.37). Catalysed by malate dehydrogenase: NIES25_26350.

[Modules complete in this genome]
  Cysteine biosynthesis, serine => cysteine (M00021)
